A KEGG organism pathway
Organism: Alloalcanivorax venustensis (Prokaryotes > Bacteria > other Gammaproteobacteria > Alloalcanivorax)
Derived from the reference map by orthology, which does not show that the pathway is active here.
Only part of this genome's gene assignments is listed here.

## Genes
- rpoB (ACMG4O_16085): DNA-directed RNA polymerase subunit beta [K03043; EC 2.7.7.6]
- rpoC (ACMG4O_16080): DNA-directed RNA polymerase subunit beta' [K03046; EC 2.7.7.6]
- rpoZ (ACMG4O_02495): DNA-directed RNA polymerase subunit omega [K03060; EC 2.7.7.6]

Name of this pathway: RNA polymerase - Alloalcanivorax venustensis
KEGG pathway avj03020
Class: Genetic Information Processing > Transcription
